Pentose and glucuronate interconversions in Chryseobacterium bernardetii
Subsystem of 1241978.5 (emmamglass/ProbioticsAndWomensHealth), a genome-scale metabolic model of Chryseobacterium bernardetii. It holds 12 reactions and 15 genes.
The model file names no subsystems; reactions are grouped by the subsystem or pathway that their identifiers have in BiGG, VMH, KEGG or MetaCyc, so a group may be only a fragment of its pathway.
Gene identifiers with a prefix, such as cben:EG339_19210, appear to be sequence matches in KEGG and can belong to other species.

1. 2,5-dioxopentanoate:NADP+ 5-oxidoreductase (rxn00196_c), EC 1.2.1.26, 1.2.1.3
   2,5-Dioxopentanoate + H2O + NADP ⇌ 2-Oxoglutarate + NADPH + 2 H+  (cytosol)
   Genes: cben:EG339_19210 or cben:EG339_18305 or cben:EG339_17405 or bme:BMEII0141 or sld:T261_0279

2. D-glucuronate aldose-ketose-isomerase (rxn15213_c), EC 5.3.1.12
   beta-D-Glucuronic acid ⇌ D-Fructuronate  (cytosol)
   Genes: cben:EG339_15130

3. D-Galacturonate aldose-ketose-isomerase (rxn15293_c), EC 5.3.1.12
   galacturonate ⇌ D-Tagaturonate  (cytosol)
   Genes: cben:EG339_15130

4. GALU (rxn38117_c), EC 2.7.7.9
   UTP + Glucose-1-phosphate ⇌ PPi + UDP-glucose  (cytosol)
   Genes: ljr:NCTC11533_02028

5. ATP:D-ribulose 5-phosphotransferase (rxn15219_c), EC 2.7.1.16
   alpha-D-Ribulose + ATP ⇌ ADP + H+ + D-Ribulose5-phosphate  (cytosol)
   Genes: cben:EG339_15225

6. D-mannonate hydro-lyase (rxn03885_c), EC 4.2.1.8
   D-Mannonate → H2O + 2-keto-3-deoxygluconate  (cytosol)
   Genes: cben:EG339_15120

7. 2-Dehydro-3-deoxy-D-gluconate:NAD+ 5-oxidoreductase (rxn01124_c), EC 1.1.1.125, 1.1.1.127
   2-keto-3-deoxygluconate + NAD ⇌ 2,5-Diketo-3-deoxy-D-gluconate + NADH + H+  (cytosol)
   Genes: fba:FIC_01739

8. L-Arabinose aldose-ketose-isomerase (rxn15245_c), EC 5.3.1.4
   alpha-L-Arabinose ⇌ L-Ribulose  (cytosol)
   Genes: cben:EG339_15235

9. ATP:L-ribulose 5-phosphotransferase (rxn01763_c), EC 2.7.1.16
   L-Ribulose + ATP ⇌ L-ribulose-5-phosphate + ADP + H+  (cytosol)
   Genes: cben:EG339_15225

10. L-ribulose-5-phosphate 4-epimerase (rxn04082_c), EC 5.1.3.4
   L-ribulose-5-phosphate ⇌ D-Xylulose5-phosphate  (cytosol)
   Genes: myr:MYRA21_3191 or cben:EG339_15230

11. Xylulokinase (rxn32122_c), EC 2.7.1.17
   D-Lyxulose + ATP ⇌ D-Xylulose5-phosphate + ADP + H+  (cytosol)
   Genes: cben:EG339_15100

12. D-xylose aldose-ketose-isomerase (rxn38835_c), EC 5.3.1.5
   alpha-D-Xylose ⇌ D-Lyxulose  (cytosol)
   Genes: cben:EG339_15105

Genes: cben:EG339_19210, cben:EG339_18305, cben:EG339_17405, bme:BMEII0141, sld:T261_0279, fba:FIC_01739, cben:EG339_15100, myr:MYRA21_3191, cben:EG339_15230, cben:EG339_15130, ljr:NCTC11533_02028, cben:EG339_15225, cben:EG339_15120, cben:EG339_15235, cben:EG339_15105